# Valine, leucine and isoleucine degradation - Rhodococcus antarcticus
KEGG pathway rant00280
Organism: Rhodococcus antarcticus (Prokaryotes > Bacteria > Actinomycetota > Rhodococcus)
Genes are placed on KEGG's reference pathway by orthology. The organism may not use every step.
Class: Metabolism > Amino acid metabolism

[Leucine degradation, leucine => acetoacetate + acetyl-CoA (module M00036, complete in this genome)]
Step 1: L-Leucine <=> 4-Methyl-2-oxopentanoate. L-Leucine + 2-Oxoglutarate <=> 4-Methyl-2-oxopentanoate + L-Glutamate (R01090, EC 2.6.1.42). Catalysed by branched-chain amino acid aminotransferase: RHODO2019_10175.
Step 2: 4-Methyl-2-oxopentanoate + Enzyme N6-(lipoyl)lysine => [Dihydrolipoyllysine-residue (2-methylpropanoyl)transferase] S-(3-methylbutanoyl)dihydrolipoyllysine. 4-Methyl-2-oxopentanoate + Thiamin diphosphate <=> 3-Methyl-1-hydroxybutyl-ThPP + CO2 (R07601, EC 1.2.4.4). Catalysed by 2-oxoisovalerate dehydrogenase E1 component subunit alpha: pdhA (RHODO2019_17720); 2-oxoisovalerate dehydrogenase E1 component subunit beta: RHODO2019_17725. Then: 3-Methyl-1-hydroxybutyl-ThPP + Enzyme N6-(lipoyl)lysine <=> [Dihydrolipoyllysine-residue (2-methylpropanoyl)transferase] S-(3-methylbutanoyl)dihydrolipoyllysine + Thiamin diphosphate (R07602, EC 1.2.4.4). Catalysed by 2-oxoisovalerate dehydrogenase E1 component subunit alpha: pdhA; 2-oxoisovalerate dehydrogenase E1 component subunit beta: RHODO2019_17725.
Step 3: [Dihydrolipoyllysine-residue (2-methylpropanoyl)transferase] S-(3-methylbutanoyl)dihydrolipoyllysine => 3-Methylbutanoyl-CoA + Enzyme N6-(dihydrolipoyl)lysine. 3-Methylbutanoyl-CoA + Enzyme N6-(dihydrolipoyl)lysine <=> CoA + [Dihydrolipoyllysine-residue (2-methylpropanoyl)transferase] S-(3-methylbutanoyl)dihydrolipoyllysine (R04097, EC 2.3.1.168). Catalysed by 2-oxoisovalerate dehydrogenase E2 component (dihydrolipoyl transacylase): RHODO2019_17730.
Step 4: Enzyme N6-(dihydrolipoyl)lysine => Enzyme N6-(lipoyl)lysine. Enzyme N6-(dihydrolipoyl)lysine + NAD+ <=> Enzyme N6-(lipoyl)lysine + NADH + H+ (R07618, EC 1.8.1.4). Catalysed by dihydrolipoyl dehydrogenase: lpdA (RHODO2019_10195).
Step 5: From the product of step 3: 3-Methylbutanoyl-CoA => 3-Methylcrotonyl-CoA. 3-Methylbutanoyl-CoA + FAD <=> 3-Methylcrotonyl-CoA + FADH2 (R04095, EC 1.3.8.7). Catalysed by acyl-CoA dehydrogenase: RHODO2019_06740, RHODO2019_13350, RHODO2019_14195.
Step 6: 3-Methylcrotonyl-CoA => 3-Methylglutaconyl-CoA. ATP + 3-Methylcrotonyl-CoA + HCO3- <=> ADP + Orthophosphate + 3-Methylglutaconyl-CoA (R04138, EC 6.4.1.4). Catalysed by 3-methylcrotonyl-CoA carboxylase alpha subunit: RHODO2019_14465; 3-methylcrotonyl-CoA carboxylase beta subunit: RHODO2019_14470.
Step 7: 3-Methylglutaconyl-CoA <=> (S)-3-Hydroxy-3-methylglutaryl-CoA. (S)-3-Hydroxy-3-methylglutaryl-CoA <=> 3-Methylglutaconyl-CoA + H2O (R02085, EC 4.2.1.18). Catalysed by methylglutaconyl-CoA hydratase: RHODO2019_11230.
Step 8: (S)-3-Hydroxy-3-methylglutaryl-CoA => Acetoacetate. (S)-3-Hydroxy-3-methylglutaryl-CoA <=> Acetyl-CoA + Acetoacetate (R01360, EC 4.1.3.4). Catalysed by hydroxymethylglutaryl-CoA lyase: RHODO2019_14460.

[Propanoyl-CoA metabolism, propanoyl-CoA => succinyl-CoA (module M00741, complete in this genome)]
Step 1: Propanoyl-CoA => (S)-Methylmalonyl-CoA. ATP + Propanoyl-CoA + HCO3- <=> ADP + Orthophosphate + (S)-Methylmalonyl-CoA (R01859, EC 6.4.1.3). Catalysed by acetyl-CoA/propionyl-CoA/long-chain acyl-CoA carboxylase, biotin carboxylase, biotin carboxyl carrier protein: RHODO2019_03250; acetyl-CoA/propionyl-CoA carboxylase carboxyl transferase subunit: RHODO2019_10685; propionyl-CoA/long-chain acyl-CoA carboxylase carboxyl transferase subunit: RHODO2019_03280; acyl-CoA carboxylase epsilon subunit: RHODO2019_03275.
Step 2: (S)-Methylmalonyl-CoA <=> (R)-Methylmalonyl-CoA. (R)-Methylmalonyl-CoA <=> (S)-Methylmalonyl-CoA (R02765, EC 5.1.99.1). Catalysed by methylmalonyl-CoA/ethylmalonyl-CoA epimerase: mce (RHODO2019_03965).
Step 3: (R)-Methylmalonyl-CoA <=> Succinyl-CoA (R00833, EC 5.4.99.2). Catalysed by methylmalonyl-CoA mutase: RHODO2019_02905, scpA (RHODO2019_02910).

[Further reactions]
* 3-Methyl-2-oxobutanoic acid + Thiamin diphosphate => 2-Methyl-1-hydroxypropyl-ThPP. 3-Methyl-2-oxobutanoic acid + Thiamin diphosphate <=> 2-Methyl-1-hydroxypropyl-ThPP + CO2 (R07599, EC 1.2.4.4). Catalysed by 2-oxoisovalerate dehydrogenase E1 component subunit alpha: pdhA; 2-oxoisovalerate dehydrogenase E1 component subunit beta: RHODO2019_17725.
* 2-Methyl-1-hydroxypropyl-ThPP + Enzyme N6-(lipoyl)lysine <=> [Dihydrolipoyllysine-residue (2-methylpropanoyl)transferase] S-(2-methylpropanoyl)dihydrolipoyllysine + Thiamin diphosphate (R07600, EC 1.2.4.4). Catalysed by 2-oxoisovalerate dehydrogenase E1 component subunit alpha: pdhA; 2-oxoisovalerate dehydrogenase E1 component subunit beta: RHODO2019_17725.
* (S)-3-Methyl-2-oxopentanoic acid + Thiamin diphosphate => 2-Methyl-1-hydroxybutyl-ThPP. (S)-3-Methyl-2-oxopentanoic acid + Thiamin diphosphate <=> 2-Methyl-1-hydroxybutyl-ThPP + CO2 (R07603, EC 1.2.4.4). Catalysed by 2-oxoisovalerate dehydrogenase E1 component subunit alpha: pdhA; 2-oxoisovalerate dehydrogenase E1 component subunit beta: RHODO2019_17725.
* Enzyme N6-(lipoyl)lysine + 2-Methyl-1-hydroxybutyl-ThPP => [Dihydrolipoyllysine-residue (2-methylpropanoyl)transferase] S-(2-methylbutanoyl)dihydrolipoyllysine + Thiamin diphosphate. 2-Methyl-1-hydroxybutyl-ThPP + Enzyme N6-(lipoyl)lysine <=> [Dihydrolipoyllysine-residue (2-methylpropanoyl)transferase] S-(2-methylbutanoyl)dihydrolipoyllysine + Thiamin diphosphate (R07604, EC 1.2.4.4). Catalysed by 2-oxoisovalerate dehydrogenase E1 component subunit alpha: pdhA; 2-oxoisovalerate dehydrogenase E1 component subunit beta: RHODO2019_17725.
* [Dihydrolipoyllysine-residue (2-methylpropanoyl)transferase] S-(2-methylbutanoyl)dihydrolipoyllysine => (S)-2-Methylbutanoyl-CoA + Enzyme N6-(dihydrolipoyl)lysine. (S)-2-Methylbutanoyl-CoA + Enzyme N6-(dihydrolipoyl)lysine <=> CoA + [Dihydrolipoyllysine-residue (2-methylpropanoyl)transferase] S-(2-methylbutanoyl)dihydrolipoyllysine (R03174, EC 2.3.1.168). Catalysed by 2-oxoisovalerate dehydrogenase E2 component (dihydrolipoyl transacylase): RHODO2019_17730.
* (S)-2-Methylbutanoyl-CoA => 2-Methylbut-2-enoyl-CoA. (S)-2-Methylbutanoyl-CoA + Acceptor <=> 2-Methylbut-2-enoyl-CoA + Reduced acceptor (R03172, EC 1.3.8.5, 1.3.8.7). Catalysed by acyl-CoA dehydrogenase: RHODO2019_06740, RHODO2019_13350, RHODO2019_14195; short-chain 2-methylacyl-CoA dehydrogenase: RHODO2019_14455.
* 2-Methylbut-2-enoyl-CoA => (2S,3S)-3-Hydroxy-2-methylbutanoyl-CoA. (2S,3S)-3-Hydroxy-2-methylbutanoyl-CoA <=> 2-Methylbut-2-enoyl-CoA + H2O (R04204, EC 4.2.1.17). Catalysed by enoyl-CoA hydratase: RHODO2019_02045; 3-hydroxyacyl-CoA dehydrogenase / enoyl-CoA hydratase / 3-hydroxybutyryl-CoA epimerase: RHODO2019_05760.
* (2S,3S)-3-Hydroxy-2-methylbutanoyl-CoA <=> 2-Methylacetoacetyl-CoA. (2S,3S)-3-Hydroxy-2-methylbutanoyl-CoA + NAD+ <=> 2-Methylacetoacetyl-CoA + NADH + H+ (R04203, EC 1.1.1.35). Catalysed by 3-hydroxyacyl-CoA dehydrogenase / enoyl-CoA hydratase / 3-hydroxybutyryl-CoA epimerase: RHODO2019_05760.
* Acetyl-CoA <=> Acetoacetyl-CoA. 2 Acetyl-CoA <=> CoA + Acetoacetyl-CoA (R00238, EC 2.3.1.9). Catalysed by acetyl-CoA C-acetyltransferase: RHODO2019_03970, RHODO2019_05765, RHODO2019_11600, RHODO2019_12890, RHODO2019_17765.
* [Dihydrolipoyllysine-residue (2-methylpropanoyl)transferase] S-(2-methylpropanoyl)dihydrolipoyllysine => 2-Methylpropanoyl-CoA + Enzyme N6-(dihydrolipoyl)lysine. 2-Methylpropanoyl-CoA + Enzyme N6-(dihydrolipoyl)lysine <=> CoA + [Dihydrolipoyllysine-residue (2-methylpropanoyl)transferase] S-(2-methylpropanoyl)dihydrolipoyllysine (R02662, EC 2.3.1.168). Catalysed by 2-oxoisovalerate dehydrogenase E2 component (dihydrolipoyl transacylase): RHODO2019_17730.
* 2-Methylpropanoyl-CoA => 2-Methylprop-2-enoyl-CoA. 2-Methylpropanoyl-CoA + Acceptor <=> 2-Methylprop-2-enoyl-CoA + Reduced acceptor (R02661, EC 1.3.8.5, 1.3.8.7). Catalysed by acyl-CoA dehydrogenase: RHODO2019_06740, RHODO2019_13350, RHODO2019_14195; short-chain 2-methylacyl-CoA dehydrogenase: RHODO2019_14455.
* 2-Methylprop-2-enoyl-CoA => (S)-3-Hydroxyisobutyryl-CoA. 2-Methylprop-2-enoyl-CoA + H2O <=> (S)-3-Hydroxyisobutyryl-CoA (R04224, EC 4.2.1.17). Catalysed by enoyl-CoA hydratase: RHODO2019_02045; 3-hydroxyacyl-CoA dehydrogenase / enoyl-CoA hydratase / 3-hydroxybutyryl-CoA epimerase: RHODO2019_05760.
* (S)-3-Hydroxyisobutyrate <=> (S)-Methylmalonate semialdehyde. (S)-3-Hydroxyisobutyrate + NAD+ <=> (S)-Methylmalonate semialdehyde + NADH + H+ (R05066, EC 1.1.1.31). Catalysed by 3-hydroxyisobutyrate dehydrogenase: RHODO2019_08320.
* (S)-Methylmalonate semialdehyde => Methylmalonate. (S)-Methylmalonate semialdehyde + NAD+ + H2O <=> Methylmalonate + NADH + H+ (R03869, EC 1.2.1.3). Catalysed by aldehyde dehydrogenase (NAD+): RHODO2019_02855.
* 3-Methylcrotonyl-CoA <=> 3-Hydroxyisovaleryl-CoA. 3-Hydroxyisovaleryl-CoA <=> 3-Methylcrotonyl-CoA + H2O (R04137, EC 4.2.1.17). Catalysed by enoyl-CoA hydratase: RHODO2019_02045; 3-hydroxyacyl-CoA dehydrogenase / enoyl-CoA hydratase / 3-hydroxybutyryl-CoA epimerase: RHODO2019_05760.
* Acetoacetate <=> Acetoacetyl-CoA. Succinyl-CoA + Acetoacetate <=> Succinate + Acetoacetyl-CoA (R00410, EC 2.8.3.5). Catalysed by 3-oxoacid CoA-transferase subunit A: RHODO2019_00275; 3-oxoacid CoA-transferase subunit B: RHODO2019_00280.
* Acetoacetate => Acetoacetyl-CoA. ATP + Acetoacetate + CoA <=> AMP + Diphosphate + Acetoacetyl-CoA (R01357, EC 6.2.1.16). Catalysed by acetoacetyl-CoA synthetase: RHODO2019_05390.
* L-Valine <=> 3-Methyl-2-oxobutanoic acid. L-Valine + 2-Oxoglutarate <=> 3-Methyl-2-oxobutanoic acid + L-Glutamate (R01214, EC 2.6.1.42). Catalysed by branched-chain amino acid aminotransferase: RHODO2019_10175.
* 2-Methyl-3-oxopropanoate => Propanoyl-CoA. 2-Methyl-3-oxopropanoate + CoA + NAD+ <=> Propanoyl-CoA + CO2 + NADH + H+ (R00922, EC 1.2.1.27). Catalysed by malonate-semialdehyde dehydrogenase (acetylating) / methylmalonate-semialdehyde dehydrogenase: RHODO2019_16630.
* L-Isoleucine <=> (S)-3-Methyl-2-oxopentanoic acid. L-Isoleucine + 2-Oxoglutarate <=> (S)-3-Methyl-2-oxopentanoic acid + L-Glutamate (R02199, EC 2.6.1.42). Catalysed by branched-chain amino acid aminotransferase: RHODO2019_10175.

[Modules complete in this genome]
* Leucine degradation, leucine => acetoacetate + acetyl-CoA (M00036)
* Propanoyl-CoA metabolism, propanoyl-CoA => succinyl-CoA (M00741)
